Organism: Limosilactobacillus gastricus DSM 16045. Proteins placed by automatic annotation (unreviewed entries).

Sub-pathway: (S)-lactate from pyruvate
Step 1 of 1: L-lactate dehydrogenase (EC 1.1.1.27). Genes: ldh (FC60_GL000852, A0A0R1V6G5), ldh (FC60_GL000835, A0A0R1V6Y2), ldh (FC60_GL001277, A0A0R1VJB1)
  (S)-lactate + NAD(+) = pyruvate + NADH + H(+) [RHEA:23444]

Pathway: pyruvate fermentation to lactate (fermentation) in Limosilactobacillus gastricus DSM 16045.
